Protein lipoylation via endogenous pathway in Kibdelosporangium phytohabitans

Class: Protein modification. Proteins placed by automatic annotation (unreviewed entries).

Sub-pathway: protein N(6)-(lipoyl)lysine from octanoyl-[acyl-carrier-protein]
Step 1 of 2: lipoyl(octanoyl) transferase (EC 2.3.1.181). Genes: lipB (AOZ06_13350, A0A0N9HWC4)
  octanoyl-[ACP] + L-lysyl-[protein] = N(6)-octanoyl-L-lysyl-[protein] + holo-[ACP] + H(+) [RHEA:17665]
Step 2 of 2: lipoyl synthase (EC 2.8.1.8). Genes: lipA (AOZ06_13300, A0A0N9HM91)
  [[Fe-S] cluster scaffold protein carrying a second [4Fe-4S](2+) cluster] + N(6)-octanoyl-L-lysyl-[protein] + 2 oxidized [2Fe-2S]-[ferredoxin] + 2 S-adenosyl-L-methionine + 4 H(+) = [[Fe-S] cluster scaffold protein] + N(6)-[(R)-dihydrolipoyl]-L-lysyl-[protein] + 4 Fe(3+) + 2 hydrogen sulfide + 2 5'-deoxyadenosine + 2 L-methionine + 2 reduced [2Fe-2S]-[ferredoxin] [RHEA:16585]
